# Protein translocation > nucleus > nucleocytoplasmic transport > nuclear pore complex (NPC) > linker subcomplex > scaffold nucleoporin (NUP88)

Organism: Coffea canephora
Source: MapMan bin assignment (PLAZA 5.0)

Genes assigned to this bin (1):
- Cc02_g06620

Identifier: 23.5.1.1.3.2
Parent bin: Protein translocation > nucleus > nucleocytoplasmic transport > nuclear pore complex (NPC) > linker subcomplex
